Organism: Amborella trichopoda
Source: MapMan bin assignment (PLAZA 5.0)

Genes assigned to this bin (1):
- ATR0827G116

MapMan bin: Protein modification > glycosylation > N-linked glycosylation > complex N-glycan maturation > N-acetylglucosaminyltransferase (GnT-II)
Identifier: 18.1.1.6.6
Parent bin: Protein modification > glycosylation > N-linked glycosylation > complex N-glycan maturation
